1,6-anhydro-N-acetylmuramate degradation in Sphingobacterium spiritivorum ATCC 33861

Class: Amino-sugar metabolism. Proteins placed by automatic annotation (unreviewed entries).

Member: anhydro-N-acetylmuramic acid kinase (EC 2.7.1.170). Genes: anmK (HMPREF0766_10952, D7VIY3)
  1,6-anhydro-N-acetyl-beta-muramate + ATP + H2O = N-acetyl-D-muramate 6-phosphate + ADP + H(+) [RHEA:24952]
